Histidine metabolism in Coriobacteriia bacterium CIM:MAG 1296 1 (metagenomic species pangenome msp_0942)
Subsystem of Gut microbiome atlas model msp_0942, a genome-scale metabolic model of Coriobacteriia bacterium CIM:MAG 1296 1 (metagenomic species pangenome msp_0942). It holds 9 reactions.
The model file names no subsystems; reactions are grouped by the subsystem or pathway that their identifiers have in BiGG, VMH, KEGG or MetaCyc, so a group may be only a fragment of its pathway.

reaction | equation | compartment | EC | gene rule | PMID
1-(5-Phospho-D-ribosyl)-ATP:pyrophosphate phosphoribosyl-transferase | ATP + PRPP → PPi + Phosphoribosyl-ATP | cytosol | 2.4.2.17 | - | -
Phosphoribosyl-ATP pyrophosphohydrolase | H2O + Phosphoribosyl-ATP → PPi + Phosphoribosyl-AMP | cytosol | 3.6.1.31 | - | -
1-(5-phospho-D-ribosyl)-AMP 1,6-hydrolase | H2O + Phosphoribosyl-AMP ⇌ phosphoribosylformiminoaicar-phosphate | cytosol | 3.5.4.19 | - | -
N-(5'-Phospho-D-ribosylformimino)-5-amino-1- | phosphoribosylformiminoaicar-phosphate ⇌ phosphoribulosylformimino-AICAR-phosphate | cytosol | 5.3.1.16 | - | -
Imidazole-glycerol-3-phosphate synthase | L-Glutamine + phosphoribulosylformimino-AICAR-phosphate → L-Glutamate + H+ + D-erythro-imidazol-glycerol-phosphate + AICAR | cytosol | 2.4.2.-, 4.1.3.-, 4.3.2.10 | - | -
5-Formiminotetrahydrofolate:L-glutamate N-formiminotransferase | L-Glutamate + 5-Formiminotetrahydrofolate ⇌ Tetrahydrofolate + N-Formimino-L-glutamate | cytosol | 2.1.2.5 | - | -
5-Amino-2-oxopentanoate:2-oxoglutarate aminotransferase | 2-Oxoglutarate + L-histidinol-phosphate ⇌ L-Glutamate + imidazole acetol-phosphate | cytosol | 2.6.1.9 | - | -
4-imidazolone-5-propanoate amidohydrolase | H2O + 4-Imidazolone-5-propanoate → N-Formimino-L-glutamate | cytosol | 3.5.2.7 | - | -
L-Histidinol-phosphate phosphohydrolase | H2O + L-histidinol-phosphate → Phosphate + H+ + L-Histidinol | cytosol | 3.1.3.15 | - | -